A KEGG organism pathway
Organism: Cyanobacterium endosymbiont of Rhopalodia gibberula (Prokaryotes > Bacteria > Cyanobacteriota > unclassified Cyanobacteria)
Derived from the reference map by orthology, which does not show that the pathway is active here.

Genes:
* trpE (RGRSB_1489): anthranilate synthase component I [K01657; EC 4.1.3.27]
* trpG (RGRSB_1202): anthranilate synthase component II [K01658; EC 4.1.3.27]
* RGRSB_1706: putative phenazine biosynthesis PhzC/PhzF protein [K06998; EC 5.3.3.17]
* RGRSB_0614: periplasmic polyamine-binding protein of ABC transporter [K02055]
* fadD (RGRSB_0704): long-chain-fatty-acid CoA ligase [K01897; EC 6.2.1.3]
* RGRSB_0304: transcriptional regulator [K10914]
* ribD (RGRSB_0709): riboflavin biosynthesis protein [K11752; EC 3.5.4.26, 1.1.1.193]
* RGRSB_0729: extracellular solute-binding protein [K02035]
* RGRSB_1134: extracellular solute-binding protein [K02035]
* RGRSB_0730: ABC transporter permease [K02033]
* RGRSB_0248: binding protein dependent transport systems inner membrane component [K02033]
* oppC (RGRSB_0695): peptide transport system permease [K02034]
* RGRSB_0987: OppC in a binding protein-dependent transport system [K02034]
* RGRSB_1491: ABC transporter ATP-binding protein [K02031]
* RGRSB_1683: putative inner membrane protein translocase component YidC [K03217]
* RGRSB_0043: protease [K14645; EC 3.4.21.-]
* RGRSB_1304: protein translocase subunit secE/sec61 gamma [K03073]
* secG (RGRSB_1423): preprotein translocase subunit SecG [K03075]
* secY (RGRSB_0477): preprotein translocase subunit SecY [K03076]
* secA (RGRSB_0097): preprotein translocase subunit SecA [K03070; EC 7.4.2.8]
* ftsY (RGRSB_0282): cell division protein [K03110]
* ffh (RGRSB_1285): signal recognition particle protein [K03106; EC 3.6.5.4]

The pathway described above: Quorum sensing - Cyanobacterium endosymbiont of Rhopalodia gibberula
KEGG pathway cer02024
Class: Cellular Processes > Cellular community - prokaryotes

Quorum sensing (QS) is a regulatory system that allows bacteria to share information about cell density and adjust gene expression accordingly. All QS bacteria produce and release chemical signal molecules called autoinducers (AIs) that increase in concentration as a function of cell density. The most commonly studied AIs belong to one of the following three categories: acylated homoserine lactones, also referred to as AI-1, used by Gram-negative bacteria; peptide signals, used by Gram-positive bacteria; and AI-2, used by both Gram-negative and Gram-positive bacteria. QS can be divided into at least 4 steps: production of AIs by the bacterial cell; release of AIs, either actively or passively, into the surrounding environment; recognition of AIs by specific receptors; and leading to changes in gene regulation once they exceed a threshold concentration. The processes controlled by QS include virulence, competence, conjugation, antibiotic production, motility, sporulation, and biofilm formation.
